Lipoprotein biosynthesis (diacylglyceryl transfer) in Ignavigranum ruoffiae

Class: Protein modification. Proteins placed by automatic annotation (unreviewed entries).

Member: phosphatidylglycerol--prolipoprotein diacylglyceryl transferase (EC 2.5.1.145). Genes: lgt (SAMN04488558_105130, A0A1H9DG58)
  L-cysteinyl-[prolipoprotein] + a 1,2-diacyl-sn-glycero-3-phospho-(1'-sn-glycerol) = an S-1,2-diacyl-sn-glyceryl-L-cysteinyl-[prolipoprotein] + sn-glycerol 1-phosphate + H(+) [RHEA:56712]
